One subsystem of Pnalgiovense (Penicillium-GEMs), a genome-scale metabolic model of Penicillium nalgiovense: 3 reactions and 3 genes.
The model file names no subsystems; reactions are grouped by the subsystem or pathway that their identifiers have in BiGG, VMH, KEGG or MetaCyc, so a group may be only a fragment of its pathway.

reaction | equation | compartment | EC | gene rule | PMID
no name ENZRXN-6802 | ATP + L-aspartate => ADP + L-aspartyl-4-phosphate | CCO-CYTOSOL | - | PENSP3T00000001475 | -
no name ENZRXN-12386 | NADPH + H+ + L-aspartyl-4-phosphate => phosphate + L-aspartate-semialdehyde + NADP+ | CCO-CYTOSOL | - | PENSP3T00000002133 | -
dihydrodipicolinic acid synthase | L-aspartate-semialdehyde + pyruvate => H+ + (2S,4S)-4-hydroxy-2,3,4,5-tetrahydrodipicolinate + H2O | CCO-CYTOSOL | - | PENSP3T00000010182 | -

Subsystem: L-lysine biosynthesis I